Protoheme biosynthesis in Geodermatophilus normandii

Class: Porphyrin-containing compound metabolism. Proteins placed by automatic annotation (unreviewed entries).

Member: coproporphyrinogen III oxidase (coproporphyrin-forming) (EC 1.3.3.15). Genes: JD79_02823 (A0A317QIY6)
  coproporphyrinogen III + 3 O2 = coproporphyrin III + 3 H2O2 [RHEA:43436]
Member: coproporphyrin ferrochelatase (EC 4.99.1.9). Genes: cpfC (JD79_02991, A0A317QNL0)
  Fe-coproporphyrin III + 2 H(+) = coproporphyrin III + Fe(2+) [RHEA:49572]
